Organism: Schrenkiella parvula
Source: MapMan bin assignment (PLAZA 5.0)

Hibernation-promoting factor (1):
Sp2g22850

Biogenesis factor (1):
Sp4g30040

Biogenesis factor (1):
Sp6g29140

Biogenesis factor (2):
Sp5g22410 Sp5g22430

Biogenesis factor (1):
Sp3g30580

Biogenesis factor (1):
Sp7g32510

Biogenesis GTPase (1):
Sp6g02820

MapMan bin: Protein biosynthesis > organelle machinery > plastidial ribosome > plastidial ribosome-associated proteins
Identifier: 17.7.2.3
Parent bin: Protein biosynthesis > organelle machinery > plastidial ribosome
Child terms with annotated genes: Protein biosynthesis > organelle machinery > plastidial ribosome > plastidial ribosome-associated proteins > hibernation-promoting factor (PSRP1) (1); Protein biosynthesis > organelle machinery > plastidial ribosome > plastidial ribosome-associated proteins > ribosome biogenesis factor (PAC) (1); Protein biosynthesis > organelle machinery > plastidial ribosome > plastidial ribosome-associated proteins > ribosome biogenesis factor (CRASS) (1); Protein biosynthesis > organelle machinery > plastidial ribosome > plastidial ribosome-associated proteins > ribosome biogenesis factor (RsgA) (2); Protein biosynthesis > organelle machinery > plastidial ribosome > plastidial ribosome-associated proteins > ribosome biogenesis factor (CGL20) (1); Protein biosynthesis > organelle machinery > plastidial ribosome > plastidial ribosome-associated proteins > ribosome biogenesis factor (RBF1) (1); Protein biosynthesis > organelle machinery > plastidial ribosome > plastidial ribosome-associated proteins > ribosome biogenesis GTPase (RgbA) (1)
